Fatty acid activation in Streptomyces glauciniger CGMCC 4 1858
Subsystem of EMBL GEMs Streptomyces glauciniger CGMCC 4 1858, a genome-scale metabolic model of Streptomyces glauciniger CGMCC 4 1858. It holds 6 reactions and 7 genes.
The model file names no subsystems; reactions are grouped by the subsystem or pathway that their identifiers have in BiGG, VMH, KEGG or MetaCyc, so a group may be only a fragment of its pathway.

1. Fatty acid  CoA ligase  hexadecanoate, EC 6.2.1.3
   ATP + Coenzyme A + Hexadecanoate (n-C16:0) → AMP + Palmitoyl-CoA (n-C16:0CoA) + Diphosphate  (cytosol)
   Genes: WP_089221863.1 or WP_089222881.1 or WP_089225767.1 or WP_089226193.1 or WP_089226866.1 or WP_089226893.1 or WP_089229179.1

2. Fatty acid  CoA ligase  hexadecenoate
   ATP + Coenzyme A + Hexadecenoate (n-C16:1) → AMP + Hexadecenoyl-CoA (n-C16:1CoA) + Diphosphate  (cytosol)
   Genes: WP_089222881.1 or WP_089226193.1 or WP_089226893.1

3. Fatty acid  CoA ligase  octadecanoate, EC 6.2.1.3
   ATP + Coenzyme A + Octadecanoate (n-C18:0) → AMP + Diphosphate + Stearoyl-CoA (n-C18:0CoA)  (cytosol)
   Genes: WP_089226893.1

4. Fatty acid  CoA ligase  octadecenoate
   ATP + Coenzyme A + Octadecenoate (n-C18:1) → AMP + Octadecenoyl-CoA (n-C18:1CoA) + Diphosphate  (cytosol)
   Genes: WP_089222881.1 or WP_089226193.1 or WP_089226893.1

5. Fatty-acid--CoA ligase
   ATP + Coenzyme A + Arachidic acid → AMP + Diphosphate + Arachidyl coenzyme A  (cytosol)
   Genes: WP_089226893.1

6. Fatty-acid--CoA ligase (octanoate), EC 6.2.1.3
   ATP + Coenzyme A + Octanoate (n-C8:0) → AMP + Octanoyl-CoA (n-C8:0CoA) + Diphosphate  (cytosol)
   Genes: WP_089226893.1